Organism: Thermodesulfatator indicus DSM 15286. Proteins placed by automatic annotation (unreviewed entries).

Sub-pathway: 5-amino-1-(5-phospho-D-ribosyl)imidazole from N(2)-formyl-N(1)-(5-phospho-D-ribosyl)glycinamide
Step 1 of 2: phosphoribosylformylglycinamidine synthase (EC 6.3.5.3). Genes: purL (Thein_0897, F8ACY0)
  N(2)-formyl-N(1)-(5-phospho-beta-D-ribosyl)glycinamide + L-glutamine + ATP + H2O = 2-formamido-N(1)-(5-O-phospho-beta-D-ribosyl)acetamidine + L-glutamate + ADP + phosphate + H(+) [RHEA:17129]
Step 2 of 2: phosphoribosylformylglycinamidine cyclo-ligase (EC 6.3.3.1). Genes: purM (Thein_0917, F8AD60)
  2-formamido-N(1)-(5-O-phospho-beta-D-ribosyl)acetamidine + ATP = 5-amino-1-(5-phospho-beta-D-ribosyl)imidazole + ADP + phosphate + H(+) [RHEA:23032]

Sub-pathway: 5-amino-1-(5-phospho-D-ribosyl)imidazole-4-carboxylate from 5-amino-1-(5-phospho-D-ribosyl)imidazole (N5-CAIR route)
Step 1 of 2: 5-(carboxyamino)imidazole ribonucleotide synthase (EC 6.3.4.18). Genes: purK (Thein_0471, F8AAY7)
  5-amino-1-(5-phospho-beta-D-ribosyl)imidazole + hydrogencarbonate + ATP = 5-carboxyamino-1-(5-phospho-D-ribosyl)imidazole + ADP + phosphate + 2 H(+) [RHEA:19317]
Step 2 of 2: 5-(carboxyamino)imidazole ribonucleotide mutase (EC 5.4.99.18). Genes: purE (Thein_0472, F8AAY8)
  5-carboxyamino-1-(5-phospho-D-ribosyl)imidazole + H(+) = 5-amino-1-(5-phospho-D-ribosyl)imidazole-4-carboxylate [RHEA:13193]

Sub-pathway: 5-amino-1-(5-phospho-D-ribosyl)imidazole-4-carboxamide from 5-amino-1-(5-phospho-D-ribosyl)imidazole-4-carboxylate
Step 1 of 2: phosphoribosylaminoimidazolesuccinocarboxamide synthase (EC 6.3.2.6). Genes: purC (Thein_0070, F8A8F1)
  5-amino-1-(5-phospho-D-ribosyl)imidazole-4-carboxylate + L-aspartate + ATP = (2S)-2-[5-amino-1-(5-phospho-beta-D-ribosyl)imidazole-4-carboxamido]succinate + ADP + phosphate + 2 H(+) [RHEA:22628]
Step 2 of 2: adenylosuccinate lyase (EC 4.3.2.2). Genes: Thein_1867 (F8AC87)
  (2S)-2-[5-amino-1-(5-phospho-beta-D-ribosyl)imidazole-4-carboxamido]succinate = 5-amino-1-(5-phospho-beta-D-ribosyl)imidazole-4-carboxamide + fumarate [RHEA:23920]
  N(6)-(1,2-dicarboxyethyl)-AMP = fumarate + AMP [RHEA:16853]

Sub-pathway: N(1)-(5-phospho-D-ribosyl)glycinamide from 5-phospho-alpha-D-ribose 1-diphosphate
Step 1 of 2: amidophosphoribosyltransferase (EC 2.4.2.14). Genes: purF (Thein_1038, F8A8R9)
  5-phospho-beta-D-ribosylamine + L-glutamate + diphosphate = 5-phospho-alpha-D-ribose 1-diphosphate + L-glutamine + H2O [RHEA:14905]
Step 2 of 2: phosphoribosylamine--glycine ligase (EC 6.3.4.13); 5-(carboxyamino)imidazole ribonucleotide mutase (EC 5.4.99.18). Genes: purD (Thein_1214, F8A8J6)
  5-phospho-beta-D-ribosylamine + glycine + ATP = N(1)-(5-phospho-beta-D-ribosyl)glycinamide + ADP + phosphate + H(+) [RHEA:17453]
  5-carboxyamino-1-(5-phospho-D-ribosyl)imidazole + H(+) = 5-amino-1-(5-phospho-D-ribosyl)imidazole-4-carboxylate [RHEA:13193]

Pathway: IMP biosynthesis via de novo pathway (purine metabolism) in Thermodesulfatator indicus DSM 15286.
